Organism: Kitasatospora cineracea. Proteins placed by automatic annotation (unreviewed entries).

Sub-pathway: CoA from (R)-pantothenate
Step 1 of 5: pantothenate kinase (EC 2.7.1.33). Genes: coaX (EDD38_2386, A0A3N4RMM8), coaA (EDD38_2601, A0A3N4RNA7)
  (R)-pantothenate + ATP = (R)-4'-phosphopantothenate + ADP + H(+) [RHEA:16373]
Step 3 of 5: phosphopantothenoylcysteine decarboxylase (EC 4.1.1.36); phosphopantothenate--cysteine ligase (CTP) (EC 6.3.2.5). Genes: coaBC (EDD38_4267, A0A3N4SB86)
  N-[(R)-4-phosphopantothenoyl]-L-cysteine + H(+) = (R)-4'-phosphopantetheine + CO2 [RHEA:16793]
  (R)-4'-phosphopantothenate + L-cysteine + CTP = N-[(R)-4-phosphopantothenoyl]-L-cysteine + CMP + diphosphate + H(+) [RHEA:19397]
Step 4 of 5: pantetheine-phosphate adenylyltransferase (EC 2.7.7.3). Genes: coaD (EDD38_0730, A0A3N4RNR9)
  (R)-4'-phosphopantetheine + ATP + H(+) = 3'-dephospho-CoA + diphosphate [RHEA:19801]
Step 5 of 5: dephospho-CoA kinase (EC 2.7.1.24). Genes: coaE (EDD38_3695, A0A3N4RR77)
  3'-dephospho-CoA + ATP = ADP + CoA + H(+) [RHEA:18245]

Pathway: coenzyme A biosynthesis (cofactor biosynthesis) in Kitasatospora cineracea.
